Organism: Galdieria sulphuraria
Source: MapMan bin assignment (Mercator4 X4, Ensembl Plants 39)

TFIIa basal factor (1):
- Gasu_50950 (transcription initiation factor TFIIA small subunit)

TFIId basal regulation (11):
- Gasu_29460 (transcription initiation factor TFIID subunit D7)
- Gasu_17130 (transcription initiation factor TFIID subunit D2)
- Gasu_05630 (transcription initiation factor TFIID subunit D11)
- Gasu_16910 (transcription initiation factor TFIID subunit D4)
- Gasu_06020 (transcription initiation factor TFIID, subunit TAF7)
- Gasu_39910 (transcription initiation factor TFIID subunit D5)
- Gasu_56790 (transcription initiation factor TFIID subunit D8)
- Gasu_58590 (YEATS domain-containing protein 4)
- Gasu_55060 (transcription initiation factor TFIID TATA-box-binding protein)
- Gasu_19330 (transcription initiation factor TFIID subunit D1)
- Gasu_37670 (transcription initiation factor TFIID subunit D9)

TFIIe basal factor (2):
Gasu_32940 Gasu_31230

TFIIf basal factor (1):
- Gasu_56650 (transcription initiation factor IIF beta subunit (TFIIF-beta) family protein)

TFIIh basal factor (9):
- Gasu_50800 (transcription initiation factor TFIIH subunit H3)
- Gasu_49010 (DNA excision repair protein ERCC-2)
- Gasu_15380 (transcription initiation factor TFIIH subunit H2)
- Gasu_19890 (DNA excision repair protein ERCC-3)
- Gasu_56400 (outer membrane protein (plastid))
- Gasu_48900 (TFIIH basal transcription factor complex TTD-A subunit)
- Gasu_43640 (transcription initiation factor TFIIH subunit H1)
- Gasu_31270 (DNA excision repair protein ERCC-2)
- Gasu_13450 (transcription initiation factor TFIIH subunit H4)

TATA box-binding protein (TBP) regulation (3):
Gasu_10500 Gasu_15160 Gasu_58180

MapMan bin: RNA biosynthesis > RNA polymerase II-dependent transcription > pre-initiation complex
Identifier: 15.3.2
Parent bin: RNA biosynthesis > RNA polymerase II-dependent transcription
Child terms with annotated genes: RNA biosynthesis > RNA polymerase II-dependent transcription > pre-initiation complex > TFIIa basal transcription factor complex (1); RNA biosynthesis > RNA polymerase II-dependent transcription > pre-initiation complex > TFIId basal transcription regulation complex (11); RNA biosynthesis > RNA polymerase II-dependent transcription > pre-initiation complex > TFIIe basal transcription factor complex (2); RNA biosynthesis > RNA polymerase II-dependent transcription > pre-initiation complex > TFIIf basal transcription factor complex (1); RNA biosynthesis > RNA polymerase II-dependent transcription > pre-initiation complex > TFIIh basal transcription factor complex (9); RNA biosynthesis > RNA polymerase II-dependent transcription > pre-initiation complex > TATA box-binding protein (TBP) regulation (3)
